One subsystem of EMBL GEMs Flavisolibacter ginsengisoli DSM 18119, a genome-scale metabolic model of Flavisolibacter ginsengisoli DSM 18119: 21 reactions and 29 genes.
The model file names no subsystems; reactions are grouped by the subsystem or pathway that their identifiers have in BiGG, VMH, KEGG or MetaCyc, so a group may be only a fragment of its pathway.

1. Alcohol dehydrogenase (ethanol, NADP), EC 1.1.1.1, 1.1.1.184, 1.1.1.2
   Ethanol + NADP+ ⇌ Acetaldehyde + H+ + NADPH  (cytosol)
   Genes: WP_072833588.1 or WP_072833820.1

2. Enolase, EC 4.2.1.11
   D-Glycerate 2-phosphate ⇌ H2O + Phosphoenolpyruvate  (cytosol)
   Genes: WP_072837152.1

3. Pyruvate kinase, EC 2.7.1.40
   ADP + H+ + Phosphoenolpyruvate → ATP + Pyruvate  (cytosol)
   Genes: WP_072835021.1 or WP_072835647.1

4. Pyruvate-ferredoxin oxidoreductase, EC 1.2.7.1, 1.2.7.11
   CoA + Pyruvate + 2 Oxidized ferredoxin → Acetyl-CoA + CO2 + H+ + 2 Reduced ferredoxin  (cytosol)
   Genes: WP_084079762.1

5. Phosphoenolpyruvate synthase, EC 2.7.9.2
   ATP + H2O + Pyruvate → AMP + 2 H+ + Phosphoenolpyruvate + Phosphate  (cytosol)
   Genes: WP_072833907.1 or WP_072835351.1

6. Glucose-1-phosphatase, EC 3.1.3.10
   D-Glucose 1-phosphate + H2O → D-Glucose + Phosphate  (periplasm)
   Genes: WP_072834599.1

7. Hexokinase (D-glucose:ATP), EC 2.7.1.2
   ATP + D-Glucose → ADP + D-Glucose 6-phosphate + H+  (cytosol)
   Genes: WP_072834601.1 or WP_072835342.1

8. Glucose-6-phosphate isomerase, EC 5.3.1.9
   D-Glucose 6-phosphate ⇌ D-Fructose 6-phosphate  (cytosol)
   Genes: WP_072834978.1

9. Phosphofructokinase, EC 2.7.1.11
   ATP + D-Fructose 6-phosphate → ADP + D-Fructose 1,6-bisphosphate + H+  (cytosol)
   Genes: WP_072835020.1 or WP_072835778.1

10. Fructose-bisphosphate aldolase, EC 4.1.2.13
   D-Fructose 1,6-bisphosphate ⇌ Dihydroxyacetone phosphate + Glyceraldehyde 3-phosphate  (cytosol)
   Genes: WP_072835949.1 or WP_072835950.1

11. Triose-phosphate isomerase, EC 5.3.1.1
   Dihydroxyacetone phosphate ⇌ Glyceraldehyde 3-phosphate  (cytosol)
   Genes: WP_072834971.1 or WP_072836939.1

12. Glyceraldehyde-3-phosphate dehydrogenase, EC 1.2.1.59
   Glyceraldehyde 3-phosphate + NAD+ + Phosphate ⇌ 3-Phospho-D-glyceroyl phosphate + H+ + NADH  (cytosol)
   Genes: WP_072836938.1

13. Phosphoglycerate kinase, EC 2.7.2.3
   3-Phospho-D-glycerate + ATP ⇌ 3-Phospho-D-glyceroyl phosphate + ADP  (cytosol)
   Genes: WP_072836939.1

14. Fructose-bisphosphatase, EC 3.1.3.11
   D-Fructose 1,6-bisphosphate + H2O → D-Fructose 6-phosphate + Phosphate  (cytosol)
   Genes: WP_072835381.1

15. PEPCK re, EC 4.1.1.32
   GTP + Oxaloacetate → CO2 + GDP + Phosphoenolpyruvate  (cytosol)
   Genes: WP_072836183.1

16. Phosphoglycerate mutase, EC 5.4.2.12
   D-Glycerate 2-phosphate ⇌ 3-Phospho-D-glycerate  (cytosol)
   Genes: WP_072834131.1 or WP_072835294.1 or WP_072836785.1

17. 1,4-alpha-glucan branching enzyme (glycogen -> bglycogen), EC 2.4.1.18
   Glycogen → Branching glycogen  (cytosol)
   Genes: WP_072834691.1

18. Glycogen debranching enzyme (bglycogen -> glycogen), EC 2.4.1.18
   Branching glycogen → Glycogen  (cytosol)
   Genes: WP_072834793.1

19. Glycogen phosphorylase
   Glycogen + Phosphate → D-Glucose 1-phosphate  (cytosol)
   Genes: WP_072834691.1 or WP_072835742.1

20. Glucose-1-phosphate adenylyltransferase, EC 2.7.7.27
   ATP + D-Glucose 1-phosphate + H+ → ADPglucose + Diphosphate  (cytosol)
   Genes: WP_072834599.1

21. Glycogen synthase (ADPGlc), EC 2.4.1.21
   ADPglucose → ADP + Glycogen + H+  (cytosol)
   Genes: WP_072834600.1 or WP_072835562.1

Genes: WP_072833588.1, WP_072833820.1, WP_072837152.1, WP_072835949.1, WP_072835950.1, WP_072835381.1, WP_072834599.1, WP_072836938.1, WP_072834691.1, WP_072835742.1, WP_072834600.1, WP_072835562.1, WP_072834793.1, WP_072834601.1, WP_072835342.1, WP_072836183.1, WP_072835020.1, WP_072835778.1, WP_072834978.1, WP_072836939.1, WP_072834131.1, WP_072835294.1, WP_072836785.1, WP_084079762.1, WP_072833907.1, WP_072835351.1, WP_072835021.1, WP_072835647.1, WP_072834971.1

Subsystem: Glycolysis / Gluconeogenesis